Gluconeogenesis in Vibrio tapetis subsp. tapetis

Class: Carbohydrate biosynthesis. Proteins placed by automatic annotation (unreviewed entries).

Member: glucose-6-phosphate isomerase (EC 5.3.1.9). Genes: pgi (VTAP4600_A2751, A0A2N8ZFN1)
  alpha-D-glucose 6-phosphate = beta-D-fructose 6-phosphate [RHEA:11816]
Member: triose-phosphate isomerase (EC 5.3.1.1). Genes: tpiA (VTAP4600_A2870, A0A2N8ZG21)
  D-glyceraldehyde 3-phosphate = dihydroxyacetone phosphate [RHEA:18585]
Member: phosphoenolpyruvate carboxykinase (ATP) (EC 4.1.1.49). Genes: pck (VTAP4600_A3122, A0A2N8ZGR6)
  oxaloacetate + ATP = phosphoenolpyruvate + ADP + CO2 [RHEA:18617]
